IMP biosynthesis via salvage pathway in Vibrio ezurae NBRC 102218

Class: Purine metabolism. Proteins placed by automatic annotation (unreviewed entries).

Sub-pathway: IMP from hypoxanthine
Step 1 of 1: hypoxanthine phosphoribosyltransferase (EC 2.4.2.8). Genes: hpt (VEZ01S_02_00920, U3AF01)
  GMP + diphosphate = guanine + 5-phospho-alpha-D-ribose 1-diphosphate [RHEA:25424]
  IMP + diphosphate = hypoxanthine + 5-phospho-alpha-D-ribose 1-diphosphate [RHEA:17973]

Sub-pathway: IMP from inosine
Step 1 of 1: inosine kinase (EC 2.7.1.73). Genes: gsk (VEZ01S_10_00130, U3B041)
  inosine + ATP = IMP + ADP + H(+) [RHEA:21140]
  guanosine + ATP = GMP + ADP + H(+) [RHEA:27710]
Step 1 of 1: inosine kinase (EC 2.7.1.73). Genes: gsk (VEZ01S_20_01180, U3B1K1)
  guanosine + ATP = GMP + ADP + H(+) [RHEA:27710]
  inosine + ATP = IMP + ADP + H(+) [RHEA:21140]
